Protein export - Escherichia coli BL21(DE3)
KEGG pathway ebl03060
Organism: Escherichia coli BL21(DE3) (Prokaryotes > Bacteria > Enterobacteria > Escherichia)
Projected from a reference pathway through KEGG orthologs, so not all of it need apply to this organism.
Class: Genetic Information Processing > Folding, sorting and degradation

The protein export is the active transport of proteins from the cytoplasm to the exterior of the cell, or to the periplasmic compartment in Gram-negative bacteria. The sec dependent pathway is the general protein export system that transports newly synthesized proteins into or across the cell membrane. The translocation channel is formed from a conserved trimeric membrane protein complex, called the Sec61/SecY complex. The twin-arginine translocation (Tat) pathway is another protein transport system that transports folded proteins in bacteria, archaea, and chloroplasts. Many Tat systems comprise three functionally different membrane proteins, TatA, TatB, and TatC, but TatA and TatE seem to have overlapping functions, with TatA having by far the more important role.

Genes
ffs (ECD_n04295): signal recognition particle 4.5S RNA [K01983]
secA (ECD_00099): preprotein translocase subunit, ATPase [K03070; EC 7.4.2.8]
secB (ECD_03467): preprotein translocase subunit SecB [K03071]
secD (ECD_00356): preprotein translocase subunit SecD [K03072]
secE (ECD_03857): preprotein translocase subunit SecE [K03073]
secF (ECD_00357): preprotein translocase subunit SecF [K03074]
secG (ECD_03040): preprotein translocase subunit SecG [K03075]
secY (ECD_03151): preprotein translocase subunit SecY [K03076]
lepB (ECD_02462): leader peptidase (signal peptidase I) [K03100; EC 3.4.21.89]
lspA (ECD_00031): prolipoprotein signal peptidase (signal peptidase II) [K03101; EC 3.4.23.36]
ffh (ECD_02499): Signal Recognition Particle (SRP) component with 4.5S RNA (ffs) [K03106; EC 3.6.5.4]
ftsY (ECD_03313): fused signal recognition particle receptor [K03110]
tatA (ECD_03729): sec-independent protein translocase protein TatA [K03116]
tatB (ECD_03730): sec-independent protein translocase protein TatB [K03117]
tatC (ECD_03731): sec-independent protein translocase protein TatC [K03118]
yajC (ECD_00355): preprotein translocase subunit YajC [K03210]
yidC (ECD_03589): YidC/Oxa1 family membrane protein insertase [K03217]
tatE (ECD_00596): sec-independent protein translocase protein TatE [K03425]
secM (ECD_00098): secretion monitor [K13301]
